# Glycosphingolipid biosynthesis - lacto and neolacto series - Leopardus geoffroyi (Geoffroy's cat)
KEGG pathway lgf00601
Organism: Leopardus geoffroyi (Geoffroy's cat) (Eukaryotes > Animals > Mammals > Carnivora)
Derived from the reference map by orthology, which does not show that the pathway is active here.
Class: Metabolism > Glycan biosynthesis and metabolism

Glycosphingolipid biosynthesis, lacto-series, LacCer => Lc4Cer (module M00070, complete in this genome):
(1) Lactosylceramide => Lc3Cer. UDP-N-acetyl-D-glucosamine + Lactosylceramide <=> UDP + Lc3Cer (R05971, EC 2.4.1.206). Catalysed by beta-1,3-N-acetylglucosaminyltransferase 5: B3GNT5 (123611195).
(2) Lc3Cer => Lc4Cer. UDP-D-galactose + Lc3Cer <=> UDP + Lc4Cer (R06006, EC 2.4.1.86). Catalysed by beta-1,3-galactosyltransferase 5: B3GALT5 (123610564); beta-1,3-galactosyltransferase 1: B3GALT1 (123599021); beta-1,3-galactosyltransferase 2: B3GALT2 (123586751).

Further reactions:
Lc3Cer => Paragloboside. UDP-D-galactose + Lc3Cer <=> UDP + Paragloboside (R05977, EC 2.4.1.275, 2.4.1.-). Catalysed by beta-1,4-galactosyltransferase 1: B4GALT1 (123593158); beta-1,4-galactosyltransferase 2: B4GALT2 (123597756); beta-1,4-galactosyltransferase 3: B4GALT3 (123586273); beta-1,4-galactosyltransferase 4: B4GALT4 (123610910).
Lc4Cer => 3'-isoLM1. CMP-N-acetylneuraminate + Lc4Cer <=> CMP + 3'-isoLM1 (R06153, EC 2.4.3.6). Catalysed by N-acetyllactosaminide alpha-2,3-sialyltransferase (sialyltransferase 6): ST3GAL3 (123597749); beta-galactoside alpha-2,3-sialyltransferase (sialyltransferase 4C): ST3GAL4 (123600912).
Lc4Cer => IV2Fuc-Lc4Cer. GDP-L-fucose + Lc4Cer <=> GDP + IV2Fuc-Lc4Cer (R06156, EC 2.4.1.69). Catalysed by galactoside 2-L-fucosyltransferase 1/2: FUT1 (123578083), 123578090, FUT2 (123578093).
Lc4Cer => (Gal)3 (Glc)1 (GlcNAc)1 (Cer)1. UDP-D-galactose + Lc4Cer <=> UDP + G00038 (R06169, EC 2.4.1.87). Catalysed by N-acetyllactosaminide 3-alpha-galactosyltransferase: GGTA1 (123593674).
(Gal)3 (Glc)1 (GlcNAc)1 (Cer)1 => Type IB glycolipid. GDP-L-fucose + G00038 <=> GDP + Type IB glycolipid (R06170, EC 2.4.1.69). Catalysed by galactoside 2-L-fucosyltransferase 1/2: FUT1, 123578090, FUT2.
Paragloboside => nLc5Cer. UDP-N-acetyl-D-glucosamine + Paragloboside <=> UDP + nLc5Cer (R05975, EC 2.4.1.149). Catalysed by N-acetyllactosaminide beta-1,3-N-acetylglucosaminyltransferase: B3GNT2 (123580841).
nLc5Cer => nLc6Cer. UDP-D-galactose + nLc5Cer <=> UDP + nLc6Cer (R06033, EC 2.4.1.-). Catalysed by beta-1,4-galactosyltransferase 1: B4GALT1; beta-1,4-galactosyltransferase 3: B4GALT3; beta-1,4-galactosyltransferase 4: B4GALT4.
nLc6Cer => nLc7Cer. UDP-N-acetyl-D-glucosamine + nLc6Cer <=> UDP + nLc7Cer (R05974, EC 2.4.1.149). Catalysed by N-acetyllactosaminide beta-1,3-N-acetylglucosaminyltransferase: B3GNT2.
nLc6Cer => VI2Fuc-nLc6. GDP-L-fucose + nLc6Cer <=> GDP + VI2Fuc-nLc6 (R06035, EC 2.4.1.69). Catalysed by galactoside 2-L-fucosyltransferase 1/2: FUT1, 123578090, FUT2.
VI2Fuc-nLc6 => (Gal)3 (Glc)1 (GlcNAc)2 (LFuc)2 (Cer)1. GDP-L-fucose + VI2Fuc-nLc6 <=> GDP + G00081 (R06076, EC 2.4.1.152, 2.4.1.65). Catalysed by 4-galactosyl-N-acetylglucosaminide 3-alpha-L-fucosyltransferase: FUT9 (123608743); galactoside alpha-1,3-fucosyltransferase 5: 123605177.
(Gal)3 (Glc)1 (GlcNAc)2 (LFuc)2 (Cer)1 => Trifucosyl Lewis y. GDP-L-fucose + G00081 <=> GDP + Trifucosyl Lewis y (R06227, EC 2.4.1.152, 2.4.1.65). Catalysed by 4-galactosyl-N-acetylglucosaminide 3-alpha-L-fucosyltransferase: FUT9; galactoside alpha-1,3-fucosyltransferase 5: 123605177.
nLc6Cer => VI3NeuAc-nLc6Cer. CMP-N-acetylneuraminate + nLc6Cer <=> CMP + VI3NeuAc-nLc6Cer (R06037, EC 2.4.3.6). Catalysed by N-acetyllactosaminide alpha-2,3-sialyltransferase (sialyltransferase 10): ST3GAL6 (123610778).
nLc6Cer => V3Fuc-nLc6Cer. GDP-L-fucose + nLc6Cer <=> GDP + V3Fuc-nLc6Cer (R06038, EC 2.4.1.152, 2.4.1.65). Catalysed by 4-galactosyl-N-acetylglucosaminide 3-alpha-L-fucosyltransferase: FUT9; galactoside alpha-1,3-fucosyltransferase 5: 123605177.
V3Fuc-nLc6Cer => V3Fuc,III3Fuc-nLc6Cer. GDP-L-fucose + V3Fuc-nLc6Cer <=> GDP + V3Fuc,III3Fuc-nLc6Cer (R06221, EC 2.4.1.152, 2.4.1.65). Catalysed by 4-galactosyl-N-acetylglucosaminide 3-alpha-L-fucosyltransferase: FUT9; galactoside alpha-1,3-fucosyltransferase 5: 123605177.
nLc6Cer => (Gal)3 (Glc)1 (GlcNAc)3 (Cer)1. UDP-N-acetyl-D-glucosamine + nLc6Cer <=> UDP + G00077 (R06189, EC 2.4.1.150). Catalysed by N-acetyllactosaminide beta-1,6-N-acetylglucosaminyltransferase: GCNT2 (123608049), 123608050.
nLc6Cer => III3Fuc-nLc6Cer. GDP-L-fucose + nLc6Cer <=> GDP + III3Fuc-nLc6Cer (R06230, EC 2.4.1.152, 2.4.1.65). Catalysed by 4-galactosyl-N-acetylglucosaminide 3-alpha-L-fucosyltransferase: FUT9; galactoside alpha-1,3-fucosyltransferase 5: 123605177.
Paragloboside => IV3Gala-nLc4-Cer. UDP-D-galactose + Paragloboside <=> UDP + IV3Gala-nLc4-Cer (R05978, EC 2.4.1.87). Catalysed by N-acetyllactosaminide 3-alpha-galactosyltransferase: GGTA1.
IV3Gala-nLc4-Cer => Type II B antigen. GDP-L-fucose + IV3Gala-nLc4-Cer <=> GDP + Type II B antigen (R06027, EC 2.4.1.-). Catalysed by galactoside 2-L-fucosyltransferase 1/2: FUT1, 123578090, FUT2.
Paragloboside => IV2Fuc-nLc4Cer. GDP-L-fucose + Paragloboside <=> GDP + IV2Fuc-nLc4Cer (R06024, EC 2.4.1.69). Catalysed by galactoside 2-L-fucosyltransferase 1/2: FUT1, 123578090, FUT2.
IV2Fuc-nLc4Cer => III3,IV2Fuc-nLc4Cer. GDP-L-fucose + IV2Fuc-nLc4Cer <=> GDP + III3,IV2Fuc-nLc4Cer (R06095, EC 2.4.1.152, 2.4.1.65). Catalysed by 4-galactosyl-N-acetylglucosaminide 3-alpha-L-fucosyltransferase: FUT9; galactoside alpha-1,3-fucosyltransferase 5: 123605177.
Paragloboside => III3Fuc-nLc4Cer. GDP-L-fucose + Paragloboside <=> GDP + III3Fuc-nLc4Cer (R06025, EC 2.4.1.152, 2.4.1.65). Catalysed by 4-galactosyl-N-acetylglucosaminide 3-alpha-L-fucosyltransferase: FUT9; galactoside alpha-1,3-fucosyltransferase 5: 123605177.
Paragloboside => Sialyl-3-paragloboside. CMP-N-acetylneuraminate + Paragloboside <=> CMP + Sialyl-3-paragloboside (R06026, EC 2.4.3.6). Catalysed by N-acetyllactosaminide alpha-2,3-sialyltransferase (sialyltransferase 10): ST3GAL6.
Sialyl-3-paragloboside => 3',8'-LD1. CMP-N-acetylneuraminate + Sialyl-3-paragloboside <=> CMP + 3',8'-LD1 (R06032, EC 2.4.3.8). Catalysed by alpha-N-acetylneuraminate alpha-2,8-sialyltransferase (sialyltransferase 8A): ST8SIA1 (123592201).
Sialyl-3-paragloboside => IV3NeuAc,III3Fuc-nLc4Cer. GDP-L-fucose + Sialyl-3-paragloboside <=> GDP + IV3NeuAc,III3Fuc-nLc4Cer (R06075, EC 2.4.1.65, 2.4.1.-). Catalysed by galactoside alpha-1,3-fucosyltransferase 5: 123605177; galactoside alpha-1,3-fucosyltransferase 7: FUT7 (123593773).
Sialyl-3-paragloboside => IV4GalNAcb-SPG ganglioside. Sialyl-3-paragloboside + UDP-N-acetyl-D-galactosamine <=> IV4GalNAcb-SPG ganglioside + UDP (R13169, EC 2.4.1.165). Catalysed by beta-1,4-N-acetylgalactosaminyltransferase 2: B4GALNT2 (123602915).
Paragloboside => IV4Gala-nLc4-Cer. UDP-D-galactose + Paragloboside <=> UDP + IV4Gala-nLc4-Cer (R11375, EC 2.4.1.228). Catalysed by lactosylceramide 4-alpha-galactosyltransferase: A4GALT (123590046).
Paragloboside => PX2. UDP-N-acetyl-D-galactosamine + Paragloboside <=> UDP + PX2 (R11378, EC 2.4.1.79). Catalysed by galactosylgalactosylglucosylceramide beta-D-acetylgalactosaminyltransferase: B3GALNT1 (123611301).
Gal-TypeIIA glycolipid => Type IIIH glycolipid. GDP-L-fucose + Gal-TypeIIA glycolipid <=> GDP + Type IIIH glycolipid (R06031, EC 2.4.1.69). Catalysed by galactoside 2-L-fucosyltransferase 1/2: FUT1, 123578090, FUT2.
nLc8Cer => (Gal)4 (Glc)1 (GlcNAc)3 (LFuc)1 (Cer)1. GDP-L-fucose + nLc8Cer <=> GDP + G00084 (R06039, EC 2.4.1.152, 2.4.1.65). Catalysed by 4-galactosyl-N-acetylglucosaminide 3-alpha-L-fucosyltransferase: FUT9; galactoside alpha-1,3-fucosyltransferase 5: 123605177.
(Gal)4 (Glc)1 (GlcNAc)3 (LFuc)1 (Cer)1 => (Gal)4 (Glc)1 (GlcNAc)3 (LFuc)2 (Cer)1. GDP-L-fucose + G00084 <=> GDP + G00085 (R06222, EC 2.4.1.152, 2.4.1.65). Catalysed by 4-galactosyl-N-acetylglucosaminide 3-alpha-L-fucosyltransferase: FUT9; galactoside alpha-1,3-fucosyltransferase 5: 123605177.
(Gal)4 (Glc)1 (GlcNAc)3 (LFuc)2 (Cer)1 => (Gal)4 (Glc)1 (GlcNAc)3 (LFuc)3 (Cer)1. GDP-L-fucose + G00085 <=> GDP + G00086 (R06224, EC 2.4.1.152, 2.4.1.65). Catalysed by 4-galactosyl-N-acetylglucosaminide 3-alpha-L-fucosyltransferase: FUT9; galactoside alpha-1,3-fucosyltransferase 5: 123605177.
(Gal)4 (GalNAc)1 (Glc)1 (GlcNAc)2 (LFuc)1 (Cer)1 => (Gal)4 (GalNAc)1 (Glc)1 (GlcNAc)2 (LFuc)2 (Cer)1. GDP-L-fucose + G00073 <=> GDP + G00074 (R06041, EC 2.4.1.69). Catalysed by galactoside 2-L-fucosyltransferase 1/2: FUT1, 123578090, FUT2.
GDP-L-fucose + iso-nLc8Cer <=> GDP + Monofucosyllactoisooctaosylceramide (R06085, EC 2.4.1.69). Catalysed by galactoside 2-L-fucosyltransferase 1/2: FUT1, 123578090, FUT2.
GDP-L-fucose + Monofucosyllactoisooctaosylceramide <=> GDP + G00079 (R06086, EC 2.4.1.69). Catalysed by galactoside 2-L-fucosyltransferase 1/2: FUT1, 123578090, FUT2.
GDP-L-fucose + iso-nLc8Cer <=> GDP + Monofucosyllactoisooctaosylceramide (R06089, EC 2.4.1.69). Catalysed by galactoside 2-L-fucosyltransferase 1/2: FUT1, 123578090, FUT2.
GDP-L-fucose + Monofucosyllactoisooctaosylceramide <=> GDP + G00079 (R06090, EC 2.4.1.69). Catalysed by galactoside 2-L-fucosyltransferase 1/2: FUT1, 123578090, FUT2.

Modules complete in this genome:
Glycosphingolipid biosynthesis, lacto-series, LacCer => Lc4Cer (M00070)
Glycosphingolipid biosynthesis, neolacto-series, LacCer => nLc4Cer (M00071)
